A KEGG organism pathway
Organism: Vibrio diabolicus (Prokaryotes > Bacteria > other Gammaproteobacteria > Vibrio)
Derived from the reference map by orthology, which does not show that the pathway is active here.

## Reaction sequence 1 (genes listed for only part of it)
(1) Pyruvate => (R)-2-Methylmalate. Reaction R07399. No gene is listed for this step.
(2) (R)-2-Methylmalate <=> 2-Methylmaleate. (R)-2-Methylmalate <=> 2-Methylmaleate + H2O (R03896, EC 4.2.1.35). Catalysed by 3-isopropylmalate/(R)-2-methylmalate dehydratase large subunit: leuC (AL552_10130); 3-isopropylmalate/(R)-2-methylmalate dehydratase small subunit: leuD (AL552_10125).
(3) 2-Methylmaleate <=> D-erythro-3-Methylmalate. 2-Methylmaleate + H2O <=> D-erythro-3-Methylmalate (R03898, EC 4.2.1.35). Catalysed by 3-isopropylmalate/(R)-2-methylmalate dehydratase large subunit: leuC; 3-isopropylmalate/(R)-2-methylmalate dehydratase small subunit: leuD.
(4) D-erythro-3-Methylmalate <=> 2-Oxobutanoate. 2-Oxobutanoate + CO2 + NADH + H+ <=> D-erythro-3-Methylmalate + NAD+ (R00994, EC 1.1.1.85). Catalysed by 3-isopropylmalate dehydrogenase: leuB (AL552_10135).

## Further reactions
* Pyruvate => (S)-2-Acetolactate. (S)-2-Acetolactate + CO2 <=> 2 Pyruvate (R00226, EC 2.2.1.6). Catalysed by acetolactate synthase I/II/III large subunit: alsS (AL552_05900), AL552_10175, AL552_24630; acetolactate synthase I/III small subunit: AL552_10180; acetolactate synthase II small subunit: AL552_24625.
* (S)-2-Acetolactate => (R)-Acetoin. (S)-2-Acetolactate <=> (R)-Acetoin + CO2 (R02948, EC 4.1.1.5). Catalysed by acetolactate decarboxylase: budA (AL552_05905).
* Itaconate <=> Itaconyl-CoA. ATP + Itaconate + CoA <=> ADP + Orthophosphate + Itaconyl-CoA (R02404, EC 6.2.1.5). Catalysed by succinyl-CoA synthetase alpha subunit: AL552_12640; succinyl-CoA synthetase beta subunit: AL552_12635.

This pathway is C5-Branched dibasic acid metabolism - Vibrio diabolicus.
KEGG pathway vdb00660
Class: Metabolism > Carbohydrate metabolism
